Pyrimidine metabolism in Ekhidna lutea DSM 19307
Subsystem of EMBL GEMs Ekhidna lutea DSM 19307, a genome-scale metabolic model of Ekhidna lutea DSM 19307. It holds 4 reactions and 4 genes.
The model file names no subsystems; reactions are grouped by the subsystem or pathway that their identifiers have in BiGG, VMH, KEGG or MetaCyc, so a group may be only a fragment of its pathway.

reaction | equation | compartment | EC | gene rule | PMID
DCMPDA: DCMP deaminase | DCMP + H+ + H2O <-> DUMP + Ammonium | cytosol | 3.5.4.12 | WP_089357752.1 | -
ITCY: ITP:cytidine 5'-phosphotransferase | Cytidine + ITP -> CMP + H+ + IDP | cytosol | 2.7.1.48 | WP_089356466.1 or WP_089356847.1 | -
PYK5: Pyruvate kinase(5) | H+ + IDP + Phosphoenolpyruvate -> ITP + Pyruvate | cytosol | 2.7.1.40 | WP_089358161.1 | -
URIK3: Uridine kinase (ITP:Uridine) | ITP + Uridine -> H+ + IDP + UMP | cytosol | 2.7.1.48 | WP_089356466.1 or WP_089356847.1 | -